Organism: Alkalibacterium pelagium. Proteins placed by automatic annotation (unreviewed entries).

Member: tRNA (guanine(46)-N(7))-methyltransferase (EC 2.1.1.33). Genes: trmB (SAMN04488099_11439, A0A1H7NCT7)
  guanosine(46) in tRNA + S-adenosyl-L-methionine = N(7)-methylguanosine(46) in tRNA + S-adenosyl-L-homocysteine [RHEA:42708]

Pathway: N(7)-methylguanine-tRNA biosynthesis (trna modification) in Alkalibacterium pelagium.
